A KEGG organism pathway
Organism: Prunus avium (sweet cherry) (Eukaryotes > Plants > Eudicots > Rose family)
Derived from the reference map by orthology, which does not show that the pathway is active here.

## Reaction sequence 1
1) 1-Phosphatidyl-D-myo-inositol => (GlcNAc)1 (Ino-P)1. UDP-N-acetyl-D-glucosamine + 1-Phosphatidyl-D-myo-inositol <=> UDP + G00143 (R05916, EC 2.4.1.198). Catalysed by phosphatidylinositol N-acetylglucosaminyltransferase subunit A: 110759000; phosphatidylinositol N-acetylglucosaminyltransferase subunit H: 110748903; phosphatidylinositol N-acetylglucosaminyltransferase subunit Q: 110754173; phosphatidylinositol N-acetylglucosaminyltransferase subunit P: 110771808; dolichol phosphate-mannose biosynthesis regulatory protein: DPMS2 (110748243).
2) (GlcNAc)1 (Ino-P)1 => (GlcN)1 (Ino-P)1. G00143 + H2O <=> G00144 + Acetate (R05917, EC 3.5.1.89). Catalysed by N-acetylglucosaminylphosphatidylinositol deacetylase: 110757117.
3) (GlcN)1 (Ino-P)1 => (GlcN)1 (Ino(acyl)-P)1. G00144 + Palmitoyl-CoA <=> G00145 + CoA (R05918, EC 2.3.-.-). Catalysed by glucosaminylphosphatidylinositol acyltransferase: 110768357.
4) (GlcN)1 (Ino(acyl)-P)1 => (GlcN)1 (Ino(acyl)-P)1 (Man)1. Dolichyl phosphate D-mannose + G00145 <=> Dolichyl phosphate + G00146 (R05919, EC 2.4.1.-). Catalysed by GPI mannosyltransferase 1 subunit M: PNT1 (110753805); GPI mannosyltransferase 1 subunit X: 110748601.
5) (GlcN)1 (Ino(acyl)-P)1 (Man)1 <=> (GlcN)1 (Ino(acyl)-P)1 (Man)2. G00146 + Dolichyl phosphate D-mannose <=> G13128 + Dolichyl phosphate (R12350, EC 2.4.1.-). Catalysed by GPI mannosyltransferase 2: 110763024.
6) (GlcN)1 (Ino(acyl)-P)1 (Man)2 <=> (GlcN)1 (Ino(acyl)-P)1 (Man)2 (EtN)1 (P)1. G13128 + Phosphatidylethanolamine <=> G00148 + 1,2-Diacyl-sn-glycerol (R12351, EC 2.7.-.-). Catalysed by GPI ethanolamine phosphate transferase 1: 110764266.
7) (GlcN)1 (Ino(acyl)-P)1 (Man)2 (EtN)1 (P)1 => (GlcN)1 (Ino(acyl)-P)1 (Man)3 (EtN)1 (P)1. Dolichyl phosphate D-mannose + G00148 <=> Dolichyl phosphate + G00149 (R05922, EC 2.4.1.-). Catalysed by GPI mannosyltransferase 3: 110760856.
8) (GlcN)1 (Ino(acyl)-P)1 (Man)3 (EtN)1 (P)1 => (GlcN)1 (Ino(acyl)-P)1 (Man)3 (EtN)2 (P)2. Phosphatidylethanolamine + G00149 <=> 1,2-Diacyl-sn-glycerol + G13044 (R08107, EC 2.7.-.-). Catalysed by GPI ethanolamine phosphate transferase 2/3 subunit F: 110747226, 110770290; GPI ethanolamine phosphate transferase 3 subunit O: 110755377.
9) (GlcN)1 (Ino(acyl)-P)1 (Man)3 (EtN)2 (P)2 => (GlcN)1 (Ino(acyl)-P)1 (Man)3 (EtN)3 (P)3. Phosphatidylethanolamine + G13044 <=> 1,2-Diacyl-sn-glycerol + G13152 (R12702, EC 2.7.-.-). Catalysed by GPI ethanolamine phosphate transferase 2/3 subunit F: 110747226, 110770290; ethanolamine phosphate transferase 2 subunit G: 110770038.

## Reaction sequence 2 (genes listed for only part of it)
1) C22970 => C22971. C22970 + H2O <=> C22971 + Hexadecanoic acid (R13398, EC 3.-.-.-). Catalysed by GPI inositol-deacylase: 110756202.
2) C22971 => C22963. C22971 + H2O <=> C22963 + Ethanolamine phosphate (R13399, EC 3.1.-.-). Catalysed by ethanolamine phosphate phosphodiesterase: 110752954, 110761628.
3) C22963 => C22964. C22963 + H2O <=> C22964 + Unsaturated fatty acid (R13394, EC 3.1.1.-). Catalysed by post-GPI attachment to proteins factor 3: 110767668, 110768982.
4) C22964 => C22965. Reaction R13396. No gene is listed for this step.

## Further reactions
  (GlcN)1 (Ino(acyl)-P)1 (Man)4 (EtN)1 (P)1 + Phosphatidylethanolamine => (GlcN)1 (Ino(acyl)-P)1 (Man)4 (EtN)2 (P)2. Phosphatidylethanolamine + G00140 <=> 1,2-Diacyl-sn-glycerol + G00141 (R05923, EC 2.7.-.-). Catalysed by GPI ethanolamine phosphate transferase 2/3 subunit F: 110747226, 110770290; GPI ethanolamine phosphate transferase 3 subunit O: 110755377.
  (GlcN)1 (Ino(acyl)-P)1 (Man)4 (EtN)2 (P)2 + Phosphatidylethanolamine => (GlcN)1 (Ino(acyl)-P)1 (Man)4 (EtN)3 (P)3. Phosphatidylethanolamine + G00141 <=> 1,2-Diacyl-sn-glycerol + G00151 (R05924, EC 2.7.-.-). Catalysed by GPI ethanolamine phosphate transferase 2/3 subunit F: 110747226, 110770290; ethanolamine phosphate transferase 2 subunit G: 110770038.
  C22972 => Hexadecanoic acid + C22966. C22972 + H2O <=> C22966 + Hexadecanoic acid (R12687, EC 3.-.-.-). Catalysed by GPI inositol-deacylase: 110756202.
  C22966 => C22967. C22966 + H2O <=> C22967 + Unsaturated fatty acid (R13395, EC 3.1.1.-). Catalysed by post-GPI attachment to proteins factor 3: 110767668, 110768982.
  Cerotoyl-CoA + C22967 => C22968. C22967 + Cerotoyl-CoA <=> C22968 + CoA (R13397). Catalysed by membrane-bound O-acyltransferase GUP1_2: 110765698.

## Other genes on the map
  110765051: phosphatidylinositol N-acetylglucosaminyltransferase subunit
  110756478: glycosylphosphatidylinositol anchor attachment 1 protein [K05289]
  110754321: putative GPI-anchor transamidase [K05290]
  110756992: GPI transamidase component PIG-S [K05291]
  110756984: GPI transamidase component PIG-T-like isoform X1 [K05292]
  110757010: GPI transamidase component PIG-T [K05292]
  110753292: phosphatidylinositol glycan anchor biosynthesis class U protein [K05293]

This pathway is Glycosylphosphatidylinositol (GPI)-anchor biosynthesis - Prunus avium (sweet cherry).
KEGG pathway pavi00563
Class: Metabolism > Glycan biosynthesis and metabolism
